One subsystem of EMBL GEMs Salisaeta longa DSM 21114, a genome-scale metabolic model of Salisaeta longa DSM 21114: 87 reactions and 50 genes.
The model file names no subsystems; reactions are grouped by the subsystem or pathway that their identifiers have in BiGG, VMH, KEGG or MetaCyc, so a group may be only a fragment of its pathway.

- AMP + ATP <-> 2 ADP in the cytosol. Adenylate kinase (EC 2.7.4.3), encoded by WP_022834777.1.
- AMP + GTP <-> ADP + GDP in the cytosol. Adentylate kinase (GTP) (EC 2.7.4.4), encoded by WP_022834777.1 or WP_022836372.1.
- AMP + ITP <-> ADP + IDP in the cytosol. Adentylate kinase (ITP), encoded by WP_022834777.1.
- ATP -> CAMP + Diphosphate in the cytosol. Adenylate cyclase (EC 4.6.1.1), encoded by WP_022835018.1 or WP_022835194.1 or WP_022835704.1.
- CAMP + H2O -> AMP + H+ in the cytosol. 3',5'-cyclic-nucleotide phosphodiesterase (EC 3.1.4.53), encoded by WP_084696180.1.
- Cytosine + H+ + H2O -> Ammonium + Uracil in the cytosol. Cytosine deaminase (EC 3.5.4.1), encoded by WP_028567168.1.
- Deoxyuridine + Phosphate <-> 2-Deoxy-D-ribose 1-phosphate + Uracil in the cytosol. Deoxyuridine phosphorylase (EC 2.4.2.4), encoded by WP_022835792.1.
- Deoxyadenosine + Phosphate <-> 2-Deoxy-D-ribose 1-phosphate + Adenine in the cytosol. Purine-nucleoside phosphorylase (Deoxyadenosine) (EC 2.4.2.1), encoded by WP_040605708.1.
- Deoxyguanosine + Phosphate <-> 2-Deoxy-D-ribose 1-phosphate + Guanine in the cytosol. Purine-nucleoside phosphorylase (Deoxyguanosine) (EC 2.4.2.4), encoded by WP_040605708.1.
- Deoxyinosine + Phosphate <-> 2-Deoxy-D-ribose 1-phosphate + Hypoxanthine in the cytosol. Purine-nucleoside phosphorylase (Deoxyinosine) (EC 2.4.2.4), encoded by WP_040605708.1.
- Phosphate + Thymidine <-> 2-Deoxy-D-ribose 1-phosphate + Thymine in the cytosol. Thymidine phosphorylase (EC 2.4.2.4), encoded by WP_022835792.1.
- Hypoxanthine + 5-Phospho-alpha-D-ribose 1-diphosphate -> IMP + Diphosphate in the cytosol. Hypoxanthine phosphoribosyltransferase (Hypoxanthine) (EC 2.4.2.8), encoded by WP_040605713.1.
- H2O + IMP -> Inosine + Phosphate in the cytosol. 5'-nucleotidase (IMP) (EC 3.1.3.5), encoded by WP_022834605.1 or WP_022835105.1.
- Inosine + Phosphate <-> Hypoxanthine + Alpha-D-Ribose 1-phosphate in the cytosol. Purine-nucleoside phosphorylase (Inosine) (EC 2.4.2.15), encoded by WP_040605708.1.
- Adenosine + Phosphate <-> Adenine + Alpha-D-Ribose 1-phosphate in the cytosol. Purine-nucleoside phosphorylase (Adenosine) (EC 2.4.2.1), encoded by WP_040605708.1.
- Adenine + H+ + H2O -> Hypoxanthine + Ammonium in the cytosol. Adenine deaminase (EC 3.5.4.2), encoded by WP_022834600.1 or WP_022834962.1.
- Guanosine + Phosphate <-> Guanine + Alpha-D-Ribose 1-phosphate in the cytosol. Purine-nucleoside phosphorylase (Guanosine) (EC 2.4.2.15), encoded by WP_040605708.1.
- Guanine + H+ + H2O -> Ammonium + Xanthine in the cytosol. Guanine deaminase (EC 3.5.4.3), encoded by WP_028566836.1.
- Phosphate + Xanthosine <-> Alpha-D-Ribose 1-phosphate + Xanthine in the cytosol. Purine-nucleoside phosphorylase (Xanthosine) (EC 2.4.2.1), encoded by WP_040605708.1.
- Phosphate + Uridine <-> Alpha-D-Ribose 1-phosphate + Uracil in the cytosol. Pyrimidine-nucleoside phosphorylase (uracil) (EC 2.4.2.3), encoded by WP_022835792.1.
- 5-Phospho-alpha-D-ribose 1-diphosphate + Uracil -> Diphosphate + UMP in the cytosol. Uracil phosphoribosyltransferase (EC 2.4.2.9), encoded by WP_022835286.1 or WP_022836781.1 or WP_028567126.1.
- H2O + UMP -> Phosphate + Uridine in the cytosol. 5'-nucleotidase (UMP) (EC 3.1.3.5), encoded by WP_022834605.1 or WP_022835105.1 or WP_022836339.1.
- ATP + Uridine -> ADP + H+ + UMP in the cytosol. Uridine kinase  ATPUridine (EC 2.7.1.48), encoded by WP_022835633.1.
- ATP + UMP <-> ADP + UDP in the cytosol. UMP kinase (EC 2.7.4.4), encoded by WP_022834543.1 or WP_022835463.1 or WP_022836369.1.
- GTP + Uridine -> GDP + H+ + UMP in the cytosol. Uridine kinase (GTP:Uridine) (EC 2.7.1.48), encoded by WP_022835633.1.
- Guanine + 5-Phospho-alpha-D-ribose 1-diphosphate -> GMP + Diphosphate in the cytosol. Guanine phosphoribosyltransferase (EC 2.4.2.8), encoded by WP_040605713.1.
- ATP + GMP <-> ADP + GDP in the cytosol. Guanylate kinase (GMP:ATP) (EC 2.7.4.8), encoded by WP_022836372.1.
- GMP + H2O -> Guanosine + Phosphate in the cytosol. 5'-nucleotidase (GMP) (EC 3.1.3.5), encoded by WP_022835105.1.
- ATP + CMP <-> ADP + CDP in the cytosol. Cytidylate kinase (CMP) (EC 2.7.4.25), encoded by WP_022834543.1 or WP_022835463.1.
- ATP + CDP <-> ADP + CTP in the cytosol. Nucleoside-diphosphate kinase (ATP:CDP) (EC 2.7.4.6), encoded by WP_022834777.1 or WP_022836184.1.
- CTP + H2O -> CDP + H+ + Phosphate in the cytosol. Nucleoside-triphosphatase (CTP) (EC 3.6.1.5), encoded by WP_022835881.1.
- CDP + Reduced thioredoxin -> DCDP + H2O + Oxidized thioredoxin in the cytosol. Ribonucleoside-diphosphate reductase (CDP) (EC 1.17.4.1), encoded by WP_022835132.1 or WP_022835713.1 or WP_022836004.1 or WP_022836309.1.
- ATP + DCMP <-> ADP + DCDP in the cytosol. Cytidylate kinase (dCMP) (EC 2.7.4.25), encoded by WP_022834543.1.
- ATP + DCDP <-> ADP + DCTP in the cytosol. Nucleoside-diphosphate kinase (ATP:dCDP) (EC 2.7.4.6), encoded by WP_022834777.1 or WP_022836184.1.
- DCTP + H+ + H2O -> DUTP + Ammonium in the cytosol. DCTP deaminase (EC 3.5.4.13), encoded by WP_022834896.1.
- DUTP + H2O -> DUMP + H+ + Diphosphate in the cytosol. DUTP diphosphatase (EC 3.6.1.23), encoded by WP_022836211.1 or WP_022836321.1.
- DUMP + H2O -> Deoxyuridine + Phosphate in the cytosol. 5'-nucleotidase (dUMP) (EC 3.1.3.89), encoded by WP_022834605.1 or WP_022835105.1 or WP_022836339.1.
- ATP + Deoxyuridine -> ADP + DUMP + H+ in the cytosol. Deoxyuridine kinase (ATP:Deoxyuridine) (EC 2.7.1.21), encoded by WP_022834646.1.
- DUMP + 5,10-Methylenetetrahydrofolate -> 7,8-Dihydrofolate + DTMP in the cytosol. Thymidylate synthase (EC 2.1.1.45), encoded by WP_022834576.1 or WP_022836653.1.
- ATP + DTMP <-> ADP + DTDP in the cytosol. DTMP kinase (EC 2.7.4.9), encoded by WP_022836242.1.
- ATP + DTDP <-> ADP + DTTP in the cytosol. Nucleoside-diphosphate kinase (ATP:dTDP) (EC 2.7.4.6), encoded by WP_022834777.1 or WP_022836184.1.
- DTTP + H2O -> DTMP + H+ + Diphosphate in the cytosol. Nucleoside triphosphate pyrophosphorylase (dttp) (EC 3.6.1.19), encoded by WP_022836321.1.
- DTMP + H2O -> Phosphate + Thymidine in the cytosol. 5'-nucleotidase (dTMP) (EC 3.1.3.89), encoded by WP_022834605.1 or WP_022835105.1 or WP_022836339.1.
- ATP + Thymidine -> ADP + DTMP + H+ in the cytosol. Thymidine kinase (ATP:thymidine) (EC 2.7.1.21), encoded by WP_022834646.1.
- ATP + DUMP <-> ADP + DUDP in the cytosol. Uridylate kinase (dUMP) (EC 2.7.4.9), encoded by WP_022834543.1.
- ATP + DUDP <-> ADP + DUTP in the cytosol. Nucleoside-diphosphate kinase (ATP:dUDP) (EC 2.7.4.6), encoded by WP_022834777.1 or WP_022836184.1.
- DCTP + H2O -> DCMP + H+ + Diphosphate in the cytosol. Nucleoside triphosphate pyrophosphorylase (dctp) (EC 3.6.1.65), encoded by WP_022836321.1 or WP_084696338.1.
- DCMP + H2O -> Deoxycytidine + Phosphate in the cytosol. 5'-nucleotidase (dCMP) (EC 3.1.3.89), encoded by WP_022834605.1 or WP_022835105.1.
- Deoxycytidine + H+ + H2O -> Deoxyuridine + Ammonium in the cytosol. Deoxycytidine deaminase (EC 3.5.4.5), encoded by WP_084696266.1.
- CTP + H2O -> CMP + H+ + Diphosphate in the cytosol. Nucleoside triphosphate pyrophosphorylase (ctp) (EC 3.6.1.8), encoded by WP_022836321.1 or WP_084696338.1.
- 2 GTP -> 2 Diphosphate + Cyclic diguanosine monophosphate in the cytosol. Diguanylate cyclase, encoded by WP_022835615.1 or WP_022836351.1 or WP_028566744.1 or WP_028567130.1.
- GTP + 2 H2O -> GMP + 2 H+ + 2 Phosphate in the cytosol. GTP diphosphohydrolase (EC 3.6.1.5), encoded by WP_022835189.1.
- GTP + H+ + H2O -> Ammonium + XTP in the cytosol. GTP amine hydrolysis (spontaneous), spontaneous (no gene).
- H2O + XTP -> H+ + Diphosphate + Xanthosine 5'-phosphate in the cytosol. Nucleoside triphosphate pyrophosphorylase (xtp) (EC 3.6.1.66), encoded by WP_022835550.1.
- H2O + Xanthosine 5'-phosphate -> Phosphate + Xanthosine in the cytosol. 5'-nucleotidase (XMP) (EC 3.1.3.5), encoded by WP_022834605.1 or WP_022835105.1.
- GTP -> 3',5'-Cyclic GMP + Diphosphate in the cytosol. Guanylate cyclase (EC 4.6.1.2), encoded by WP_022835704.1.
- 3',5'-Cyclic GMP + H2O -> GMP + H+ in the cytosol. 3',5'-cyclic-nucleotide phosphodiesterase (EC 3.1.4.35), encoded by WP_084696180.1.
- H2O + 5-Phosphoguanylyl(3->5)guanosine -> 2 GMP + H+ in the cytosol. Linear diguanylate phosphodiesterase, no gene assigned.
- ATP + GDP <-> ADP + GTP in the cytosol. Nucleoside-diphosphate kinase (ATP:GDP) (EC 2.7.4.6), encoded by WP_022834777.1 or WP_022836184.1.
- ATP + UDP <-> ADP + UTP in the cytosol. Nucleoside-diphosphate kinase (ATP:UDP) (EC 2.7.4.6), encoded by WP_022834777.1 or WP_022836184.1.
- H2O + UTP -> H+ + Diphosphate + UMP in the cytosol. Nucleoside triphosphate pyrophosphorylase (utp) (EC 3.6.1.8), encoded by WP_022836321.1.
- ATP + H+ + Nicotinate D-ribonucleotide <-> Deamino-NAD+ + Diphosphate in the cytosol. Nicotinate-nucleotide adenylyltransferase (EC 2.7.7.18), encoded by WP_022835933.1.
- CMP + H2O -> Cytidine + Phosphate in the cytosol. 5'-nucleotidase (CMP) (EC 3.1.3.91), encoded by WP_022834605.1 or WP_022835105.1.
- Cytidine + H+ + H2O -> Ammonium + Uridine in the cytosol. Cytidine deaminase (EC 3.5.4.5), encoded by WP_084696266.1.
- ATP + Cytidine -> ADP + CMP + H+ in the cytosol. ATP:cytidine 5'-phosphotransferase (EC 2.7.1.48), encoded by WP_022835633.1.
- Cytidine + GTP -> CMP + GDP + H+ in the cytosol. Cytidine kinase (GTP) (EC 2.7.1.48), encoded by WP_022835633.1.
- AMP + H2O -> Adenosine + Phosphate in the cytosol. 5'-nucleotidase (AMP) (EC 3.1.3.5), encoded by WP_022834605.1 or WP_022835105.1.
- Adenosine + H+ + H2O -> Inosine + Ammonium in the cytosol. Adenosine deaminase (EC 3.5.4.4), encoded by WP_022835830.1.
- Adenosine + ATP -> ADP + AMP + H+ in the cytosol. Adenosine kinase (EC 2.7.1.74), encoded by WP_022834571.1 or WP_022834777.1 or WP_022836664.1.
- H2O + ITP -> H+ + IDP + Phosphate in the cytosol. Nucleoside-triphosphatase (ITP) (EC 3.6.1.5), encoded by WP_022835881.1.
- GTP + H2O -> GDP + H+ + Phosphate in the cytosol. Nucleoside-triphosphatase (GTP) (EC 3.6.5.6), encoded by WP_022835881.1.
- GTP + H2O -> GMP + H+ + Diphosphate in the cytosol. Nucleoside triphosphate pyrophosphorylase (gtp) (EC 3.6.1.8), encoded by WP_022836321.1 or WP_028567052.1 or WP_084696338.1.
- ATP + H2O -> AMP + H+ + Diphosphate in the cytosol. Nucleoside triphosphate pyrophosphorylase (atp) (EC 3.6.1.8), encoded by WP_022836321.1.
- ADP + Reduced thioredoxin -> DADP + H2O + Oxidized thioredoxin in the cytosol. Ribonucleoside-diphosphate reductase (ADP) (EC 1.17.4.1), encoded by WP_022835132.1 or WP_022835713.1 or WP_022836004.1 or WP_022836309.1.
- ATP + DAMP <-> ADP + DADP in the cytosol. Deoxyadenylate kinase (EC 2.7.4.3), encoded by WP_022834777.1 or WP_022835748.1.
- ATP + DADP <-> ADP + DATP in the cytosol. Nucleoside-diphosphate kinase (ATP:dADP) (EC 2.7.4.6), encoded by WP_022834777.1 or WP_022836184.1.
- DATP + H+ + H2O -> DITP + Ammonium in the cytosol. DATP amine hydrolysis (spontaneous), spontaneous (no gene).
- DITP + H2O -> DIMP + H+ + Diphosphate in the cytosol. Nucleoside triphosphate pyrophosphorylase (ditp) (EC 3.6.1.66), encoded by WP_022835550.1.
- DIMP + H2O -> Deoxyinosine + Phosphate in the cytosol. 5'-nucleotidase (dIMP), no gene assigned.
- DATP + H2O -> DAMP + H+ + Diphosphate in the cytosol. Nucleoside triphosphate pyrophosphorylase (datp) (EC 3.6.1.19), encoded by WP_022836321.1.
- DAMP + H2O -> Deoxyadenosine + Phosphate in the cytosol. 5'-nucleotidase (dAMP) (EC 3.1.3.89), encoded by WP_022834605.1 or WP_022835105.1.
- GDP + Reduced thioredoxin -> DGDP + H2O + Oxidized thioredoxin in the cytosol. Ribonucleoside-diphosphate reductase (GDP) (EC 1.17.4.1), encoded by WP_022835132.1 or WP_022835713.1 or WP_022836004.1 or WP_022836309.1.
- ATP + DGMP <-> ADP + DGDP in the cytosol. Deoxyguanylate kinase (dGMP:ATP) (EC 2.7.4.8), encoded by WP_022836372.1.
- ATP + DGDP <-> ADP + DGTP in the cytosol. Nucleoside-diphosphate kinase (ATP:dGDP) (EC 2.7.4.6), encoded by WP_022834777.1 or WP_022836184.1.
- DGTP + H2O -> DGMP + H+ + Diphosphate in the cytosol. Nucleoside triphosphate pyrophosphorylase (dgtp) (EC 3.6.1.19), encoded by WP_022836321.1 or WP_028567052.1 or WP_084696338.1.
- DGMP + H2O -> Deoxyguanosine + Phosphate in the cytosol. 5'-nucleotidase (dGMP) (EC 3.1.3.89), encoded by WP_022834605.1 or WP_022835105.1.
- Reduced thioredoxin + UDP -> DUDP + H2O + Oxidized thioredoxin in the cytosol. Ribonucleoside-diphosphate reductase (UDP) (EC 1.17.4.1), encoded by WP_022835132.1 or WP_022835713.1 or WP_022836004.1 or WP_022836309.1.

Subsystem: Nucleotide Salvage Pathway